# NOD-like receptor signaling pathway - Embiotoca jacksoni (black perch)
KEGG pathway eja04621
Organism: Embiotoca jacksoni (black perch) (Eukaryotes > Animals > Fishes > other Teleostei)
Projected from a reference pathway through KEGG orthologs, so not all of it need apply to this organism.
Class: Organismal Systems > Immune system

Specific families of pattern recognition receptors are responsible for detecting various pathogens and generating innate immune responses. The intracellular NOD-like receptor (NLR) family contains more than 20 members in mammals and plays a pivotal role in the recognition of intracellular ligands. NOD1 and NOD2, two prototypic NLRs, sense the cytosolic presence of the bacterial peptidoglycan fragments that escaped from endosomal compartments, driving the activation of NF-{kappa}B and MAPK, cytokine production and apoptosis. On the other hand, a different set of NLRs induces caspase-1 activation through the assembly of multiprotein complexes called inflammasomes. The activated of caspase-1 regulates maturation of the pro-inflammatory cytokines IL-1B, IL-18 and drives pyroptosis.

[Interactions and regulation (reference wiring, genes placed by orthology)]
- sugt1 activates nod1.
- nod1 activates atg16l1 and 138192217 [RIPK2].
- atg16l1 binds atg5 and atg12.
- atg16l1 activates gabarapl2 group (gabarapl2, map1lc3c, map1lc3a, map1lc3cl, map1lc3b, 138194096 [GABARAP], 138210567 [GABARAP], 138213875 [GABARAP]).
- atg12 activates gabarapl2 group.
- atg5 binds atg12.
- atg5 activates gabarapl2 group.
- 138192217 [RIPK2] activates ikbkg.
- ikbkg binds ikbkb/138195412 [IKBKA]/138204651 [IKBKA].
- ikbkb/138195412 [IKBKA]/138204651 [IKBKA] activates nfkbiaa/nfkbiab by phosphorylation.
- nfkbiaa/nfkbiab dissociates from nfkb1/rela.
- nfkb1/rela activates 138215964 [IL1B], il6, tnfa and 138209342 [IL8]/138211980 [IL8].
- 138192217 [RIPK2] activates tab1/tab2/tab3 and traf3.
- traf3 activates ikbke.
- ikbke binds tbk1 and tank.
- ikbke activates irf3/irf7 by phosphorylation.
- irf3/irf7 activates ifnphi1/138204511 [IFNA]/138204877 [IFNA].
- tab1/tab2/tab3 binds map3k7/138194643 [MAP3K7].
- map3k7/138194643 [MAP3K7] activates ikbkb/138195412 [IKBKA]/138204651 [IKBKA], mapk3/mapk1, mapk8a group (mapk8a, mapk8b, mapk10, mapk9) and mapk13 group (mapk13, mapk14a, mapk11, mapk12b, mapk14b, mapk12a, 138193355 [P38]) by phosphorylation.
- mapk3/mapk1 activates jun/june/138207467 [JUN] by phosphorylation.
- jun/june/138207467 [JUN] activates 138215964 [IL1B], il6, tnfa and 138209342 [IL8]/138211980 [IL8].
- mapk13 group activates jun/june/138207467 [JUN] by phosphorylation.
- mapk8a group activates jun/june/138207467 [JUN] by phosphorylation.
- sharpin group (sharpin, rbck1, shrprbck1r, rnf31, 138193901 [RNF31], 138204240 [RNF31]) activates 138192217 [RIPK2] by ubiquitination.
- xiap activates 138192217 [RIPK2] by ubiquitination.
- birc2 activates 138192217 [RIPK2] by ubiquitination.
- trip6 activates 138192217 [RIPK2].
- card9 activates 138192217 [RIPK2].
- traf2b group (traf2b, traf6, 138204826 [TRAF2], 138208307 [TRAF2]) activates 138192217 [RIPK2].
- tnfaip3 activates 138192217 [RIPK2].
- nod2 activates mavs.
- mavs activates traf3.
- erbin inhibits nod2.
- nod2 activates 138192217 [RIPK2], atg12, atg5 and atg16l1.
- nlrx1 inhibits mavs.
- ATP activates p2rx7.
- 138214005 [PYCARD] activates 138197400 [CASP1].
- irf9 binds stat1a/stat2/138201418 [STAT1].
- Calcium cation activates casr/gprc6a/138204917 [GPRC6A].
- casr/gprc6a/138204917 [GPRC6A] activates plcb2 group (plcb2, plcb1l, plcb3, 138195106 [PLCB], 138203578 [PLCB]).
- plcb2 group activates D-myo-Inositol 1,4,5-trisphosphate.
- D-myo-Inositol 1,4,5-trisphosphate activates itpr1b group (itpr1b, itpr2, itpr3, 138201725 [ITPR1]).
- itpr1b group activates Calcium cation.
- 138214005 [PYCARD] binds 138197400 [CASP1].
- casp10/casp8/138207360 [CASP8] activates 138197400 [CASP1].
- casp10/casp8/138207360 [CASP8] binds fadd.
- ticam1 activates irf3/irf7.
- ifnphi1/138204511 [IFNA]/138204877 [IFNA] activates 138201173 [IFNAR2].
- 138201173 [IFNAR2] activates jak1 and tyk2.
- jak1 binds tyk2.
- jak1 activates stat1a/stat2/138201418 [STAT1].
- nampt2/nampt1 activates cybb.
- cybb binds cyba.
- L-Homocysteine activates cybb.
- ripk1l/ripk3/138206285 [RIPK3] activates dnm1l/138191896 [DNM1L]/138202645 [DNM1L].
- dhx33 binds mavs.
- mavs binds mfn1b/mfn2.
- txnipa/138214988 [TXNIP] binds txn2/txnb.
- sugt1 binds hsp90aa1.2/hsp90aa1.1/hsp90ab1.
- myd88 activates irak4.
- irak4 binds traf6.
- irak4 activates ikbkg.
- nfkbiaa/nfkbiab activates nfkb1/rela by dissociation.
- traf6 binds ikbkg.
- 138197400 [CASP1] activates 138215964 [IL1B].
- rhoab group (rhoab, rhoca, 138192629 [RHOA], 138192827 [RHOA], 138194126 [RHOA]) activates pkn1b/pkn1a/pkn2a.
- sting1 activates tbk1.
- tbk1 activates irf3/irf7 and nfkb1/rela.
- nfkb1/rela activates ifnphi1/138204511 [IFNA]/138204877 [IFNA].

[Genes]
- 138191896: dynamin-1-like protein isoform X1 [K17065; EC 3.6.5.5]
- mfn2 (138192069): mitofusin-2 [K06030; EC 3.6.5.-]
- tbk1 (138192186): serine/threonine-protein kinase TBK1 [K05410; EC 2.7.11.10]
- 138192217: receptor-interacting serine\/threonine-protein kinase 2-like isoform X1 [K08846; EC 2.7.11.1]
- pkn2a (138192226): serine/threonine-protein kinase N2 isoform X1 [K23691; EC 2.7.11.13]
- vdac2 (138192485): voltage-dependent anion-selective channel protein 2 [K15040]
- 138192629: Ras homolog gene family, member A [K04513]
- mapk13 (138192631): mitogen-activated protein kinase 13 [K04441; EC 2.7.11.24]
- mapk14a (138192746): mitogen-activated protein kinase 14A isoform X1 [K04441; EC 2.7.11.24]
- 138192827: Ras homolog gene family, member A [K04513]
- 138193355: mitogen-activated protein kinase 14A [K04441; EC 2.7.11.24]
- rhoab (138193538): rho-related GTP-binding protein RhoA-B [K04513]
- 138193901: E3 ubiquitin-protein ligase RNF31 isoform X1 [K11974; EC 2.3.2.31]
- nampt2 (138193906): nicotinamide phosphoribosyltransferase 2 [K03462; EC 2.4.2.12]
- 138194096: GABA(A) receptor-associated protein [K08341]
- atg12 (138194117): ubiquitin-like protein ATG12 [K08336]
- 138194126: Ras homolog gene family, member A [K04513]
- nod1 (138194582): nucleotide-binding oligomerization domain-containing protein 1 [K08727]
- 138194643: mitogen-activated protein kinase kinase kinase 7-like [K04427; EC 2.7.11.25]
- card9 (138194706): caspase recruitment domain-containing protein 9 [K12794]
- nfkb1 (138194914): nuclear factor NF-kappa-B p105 subunit isoform X1 [K02580]
- 138195106: 1-phosphatidylinositol 4,5-bisphosphate phosphodiesterase beta-1-like [K05858; EC 3.1.4.11]
- tnfaip3 (138195206): tumor necrosis factor alpha-induced protein 3 isoform X1 [K11859; EC 3.4.19.12]
- antxr1d (138195389): LOW QUALITY PROTEIN: anthrax toxin receptor 1 [K20909]
- mapk8a (138195395): mitogen-activated protein kinase 8 isoform X1 [K04440; EC 2.7.11.24]
- 138195412: inhibitor of nuclear factor kappa-B kinase subunit alpha-like isoform X1 [K04467; EC 2.7.11.10]
- mcu (138195491): calcium uniporter protein, mitochondrial [K20858]
- casr (138195946): extracellular calcium-sensing receptor [K04612]
- 138196115: 14-3-3 protein epsilon [K06630]
- birc2 (138196401): baculoviral IAP repeat-containing protein 2 [K16060]
- dhx33 (138196693): ATP-dependent RNA helicase DHX33 [K17820; EC 5.6.2.6]
- ywhae1 (138196994): tyrosine 3-monooxygenase/tryptophan 5-monooxygenase activation protein, epsilon polypeptide 1 isoform X1 [K06630]
- rbck1 (138197128): ranBP-type and C3HC4-type zinc finger-containing protein 1 [K10630; EC 2.3.2.31]
- 138197400: caspase a-like [K01370; EC 3.4.22.36]
- 138197453: pannexin 1 [K03443]
- rhoca (138197458): ras homolog family member Ca [K04513]
- tyk2 (138197852): non-receptor tyrosine-protein kinase TYK2 [K11219; EC 2.7.10.2]
- 138198150: protein kinase C delta type-like [K06068; EC 2.7.11.13]
- pkn1b (138198151): serine/threonine-protein kinase N1b isoform X1 [K06071; EC 2.7.11.13]
- txn2 (138198157): thioredoxin, mitochondrial [K03671]
- mapk3 (138198379): mitogen-activated protein kinase 3 [K04371; EC 2.7.11.24]
- mfn1b (138198569): mitofusin-1b [K21356; EC 3.6.5.-]
- tab3 (138198574): TGF-beta-activated kinase 1 and MAP3K7-binding protein 3 isoform X1 [K12793]
- jun (138198584): transcription factor Jun isoform X1 [K04448]
- shrprbck1r (138199478): ranBP-type and C3HC4-type zinc finger-containing protein 1 [K10630; EC 2.3.2.31]
- plcb2 (138199782): 1-phosphatidylinositol 4,5-bisphosphate phosphodiesterase beta-2 [K05858; EC 3.1.4.11]
- jak1 (138200460): LOW QUALITY PROTEIN: tyrosine-protein kinase JAK1 [K11217; EC 2.7.10.2]
- nek7 (138200515): serine/threonine-protein kinase Nek7 isoform X1 [K20876; EC 2.7.11.34]
- tank (138200820): TRAF family member-associated NF-kappa-B activator isoform X1 [K12650]
- casp10 (138200896): caspase-8 isoform X1 [K04398; EC 3.4.22.61]
- 138201173: interferon receptor 2 [K05131]
- prkcda (138201204): protein kinase C, delta a isoform X1 [K06068; EC 2.7.11.13]
- trpm2 (138201281): transient receptor potential cation channel subfamily M member 2 [K04977; EC 3.6.1.13]
- stat2 (138201408): signal transducer and activator of transcription 2 isoform X1 [K11221]
- 138201418: signal transducer and activator of transcription 1 [K11220]
- 138201725: inositol 1,4,5-triphosphate receptor type 1 [K04958]
- 138201890: voltage-dependent anion channel protein 2 [K15040]
- irf3 (138202030): interferon regulatory factor 3 [K05411]
- antxr1c (138202246): anthrax toxin receptor 1 [K20909]
- mapk8b (138202248): mitogen-activated protein kinase 8 isoform X1 [K04440; EC 2.7.11.24]
- mapk11 (138202541): mitogen-activated protein kinase 11 [K04441; EC 2.7.11.24]
- nampt1 (138202611): nicotinamide phosphoribosyltransferase [K03462; EC 2.4.2.12]
- 138202645: dynamin-1-like protein isoform X1 [K17065; EC 3.6.5.5]
- ikbke (138202650): inhibitor of nuclear factor kappa-B kinase subunit epsilon [K07211; EC 2.7.11.10]
- mapk12b (138202700): mitogen-activated protein kinase 12b [K04441; EC 2.7.11.24]
- ticam1 (138202870): TIR domain-containing adapter molecule 1 [K05842]
- bcl2b (138202976): apoptosis regulator Bcl-2 [K02161]
- mapk14b (138202980): mitogen-activated protein kinase 14B isoform X1 [K04441; EC 2.7.11.24]
- ripk1l (138203000): receptor-interacting serine/threonine-protein kinase 1 isoform X1 [K02861; EC 2.7.11.1]
- sharpin (138203009): ranBP-type and C3HC4-type zinc finger-containing protein 1 isoform X1 [K20894]
- hsp90aa1.2 (138203549): heat shock protein 90, alpha (cytosolic), class A member 1, tandem duplicate 2 [K04079]
- hsp90aa1.1 (138203550): heat shock protein HSP 90-alpha 1 [K04079]
- 138203577: Bcl-2-like 1 (apoptosis regulator Bcl-X) [K04570]
- 138203578: 1-phosphatidylinositol 4,5-bisphosphate phosphodiesterase beta-4-like isoform X1 [K05858; EC 3.1.4.11]
- plcb1l (138203580): 1-phosphatidylinositol 4,5-bisphosphate phosphodiesterase beta-1 isoform X1 [K05858; EC 3.1.4.11]
- nfkbiaa (138203631): nuclear factor of kappa light polypeptide gene enhancer in B-cells inhibitor, alpha a [K04734]
- ripk3 (138203929): receptor-interacting serine/threonine-protein kinase 3 [K08847; EC 2.7.11.1]
- rela (138204028): LOW QUALITY PROTEIN: transcription factor p65 [K04735]
- plcb3 (138204130): LOW QUALITY PROTEIN: 1-phosphatidylinositol 4,5-bisphosphate phosphodiesterase beta-3 [K05858; EC 3.1.4.11]
- 138204240: E3 ubiquitin-protein ligase RNF31-like [K11974; EC 2.3.2.31]
- irf9 (138204241): interferon regulatory factor 9 [K04693]
- myd88 (138204297): myeloid differentiation primary response protein MyD88 [K04729]
- 138204511: interferon alpha [K05414]
- 138204651: inhibitor of nuclear factor kappa-B kinase subunit alpha-like isoform X1 [K04467; EC 2.7.11.10]
- 138204826: uncharacterized protein [K03173; EC 2.3.2.27]
- 138204877: interferon alpha [K05414]
- 138204917: G protein-coupled receptor family C group 6 member A [K04622]
- brcc3 (138205004): lys-63-specific deubiquitinase [K11864; EC 3.4.19.-]
- traf3 (138205094): TNF receptor-associated factor 3 [K03174]
- mavs (138205110): mitochondrial antiviral-signaling protein [K12648]
- tab2 (138205519): TGF-beta-activated kinase 1 and MAP3K7-binding protein 2 isoform X1 [K04404]
- map3k7 (138205583): mitogen-activated protein kinase kinase kinase 7 isoform X1 [K04427; EC 2.7.11.25]
- irf7 (138205736): interferon regulatory factor 7 isoform X1 [K09447]
- itpr1b (138205866): inositol 1,4,5-trisphosphate-gated calcium channel ITPR1 isoform X1 [K04958]
- dnm1l (138205935): dynamin-1-like protein isoform X1 [K17065; EC 3.6.5.5]
- gabarapl2 (138205945): gamma-aminobutyric acid receptor-associated protein-like 2 [K08341]
- itpr2 (138206006): inositol 1,4,5-trisphosphate-gated calcium channel ITPR2 isoform X1 [K04959]
- irak4 (138206084): interleukin-1 receptor-associated kinase 4 isoform X1 [K04733; EC 2.7.11.1]
- 138206128: anthrax toxin receptor [K20909]
- 138206285: receptor-interacting serine\/threonine-protein kinase 3-like isoform X1 [K08847; EC 2.7.11.1]
- pstpip1a (138206596): proline-serine-threonine phosphatase-interacting protein 1a [K12804]
- mapk12a (138206726): mitogen-activated protein kinase 12 [K04441; EC 2.7.11.24]
- stat1a (138206927): signal transducer and activator of transcription 1a isoform X1 [K11220]
- cybb (138206991): cytochrome b-245 heavy chain [K21421; EC 1.-.-.-]
- sugt1 (138207327): protein SGT1 homolog [K12795]
- casp8 (138207359): caspase-8 [K04398; EC 3.4.22.61]
- 138207360: caspase-8-like [K04398; EC 3.4.22.61]
- 138207363: anthrax toxin receptor [K20909]
- 138207467: transcription factor AP-1 [K04448]
- ifnphi1 (138207730): interferon phi 1 [K05414]
- traf6 (138208093): TNF receptor-associated factor 6 [K03175; EC 2.3.2.27]
- 138208199: voltage-dependent anion channel protein 3 [K15041]
- 138208244: pannexin 1 [K03443]
- 138208307: TNF receptor-associated factor 2-like isoform X1 [K03173; EC 2.3.2.27]
- nlrx1 (138208540): NLR family member X1 isoform X1 [K12653]
- map1lc3c (138208779): microtubule-associated proteins 1A/1B light chain 3C [K10435]
- pkn1a (138208956): serine/threonine-protein kinase N1 isoform X1 [K06071; EC 2.7.11.13]
- tab1 (138209022): LOW QUALITY PROTEIN: TGF-beta-activated kinase 1 and MAP3K7-binding protein 1 [K04403]
- 138209342: interleukin 8 [K10030]
- erbin (138209444): LOW QUALITY PROTEIN: erbin [K12796]
- june (138210089): junE proto-oncogene, AP-1 transcription factor subunit [K04448]
- bcl2l1 (138210148): bcl-2-like protein 1 [K04570]
- ikbkg (138210232): NF-kappa-B essential modulator isoform X1 [K07210]
- antxr2a (138210294): LOW QUALITY PROTEIN: anthrax toxin receptor 2 [K20909]
- p2rx7 (138210309): P2X purinoceptor 7 isoform X1 [K05220]
- map1lc3a (138210489): microtubule-associated proteins 1A/1B light chain 3A [K10435]
- txnb (138210550): thioredoxin b [K03671]
- 138210567: GABA(A) receptor-associated protein [K08341]
- trip6 (138210631): thyroid receptor-interacting protein 6 isoform X1 [K12792]
- mapk10 (138210882): mitogen-activated protein kinase 10 isoform X1 [K04440; EC 2.7.11.24]
- mapk9 (138211006): mitogen-activated protein kinase 9 isoform X1 [K04440; EC 2.7.11.24]
- sting1 (138211231): stimulator of interferon genes protein isoform X1 [K12654]
- map1lc3cl (138211332): microtubule-associated proteins 1A/1B light chain 3C [K10435]
- xiap (138211467): E3 ubiquitin-protein ligase XIAP [K04725; EC 2.3.2.27]
- traf2b (138211824): TNF receptor-associated factor 2 [K03173; EC 2.3.2.27]
- gprc6a (138211829): G-protein coupled receptor family C group 6 member A [K04622]
- 138211980: interleukin 8 [K10030]
- map1lc3b (138212377): microtubule-associated proteins 1A/1B light chain 3B [K10435]
- nfkbiab (138212562): nuclear factor of kappa light polypeptide gene enhancer in B-cells inhibitor, alpha b [K04734]
- atg16l1 (138212642): LOW QUALITY PROTEIN: autophagy-related protein 16-1 [K17890]
- rnf31 (138212732): E3 ubiquitin-protein ligase RNF31 isoform X1 [K11974; EC 2.3.2.31]
- trpm7 (138212801): transient receptor potential cation channel subfamily M member 7 isoform X1 [K04982; EC 2.7.11.1]
- 138212985: proline-serine-threonine phosphatase interacting protein 1 [K12804]
- nod2 (138212996): nucleotide-binding oligomerization domain-containing protein 2 [K10165]
- ctsba (138213238): cathepsin B [K01363; EC 3.4.22.1]
- cyba (138213244): cytochrome b-245 light chain [K08009]
- hsp90ab1 (138213268): heat shock protein HSP 90-beta [K04079]
- vdac1 (138213609): non-selective voltage-gated ion channel VDAC1 [K05862]
- atg5 (138213684): autophagy protein 5 isoform X1 [K08339]
- 138213875: GABA(A) receptor-associated protein [K08341]
- tp53bp1 (138213892): TP53-binding protein 1 isoform X1 [K20915]
- 138214005: apoptosis-associated speck-like protein containing a CARD [K12799]
- tnfa (138214584): tumor necrosis factor a (TNF superfamily, member 2) [K03156]
- txnipa (138214684): thioredoxin interacting protein a [K20910]
- il6 (138214706): interleukin-6 [K05405]
- 138214988: thioredoxin-interacting protein [K20910]
- 138215452: apoptosis regulator Bcl-2 [K02161]
- itpr3 (138215540): inositol 1,4,5-trisphosphate-gated calcium channel ITPR3 isoform X1 [K04960]
- fadd (138215666): FAS-associated death domain protein [K02373]
- 138215739: anthrax toxin receptor [K20909]
- mapk1 (138215742): mitogen-activated protein kinase 1 [K04371; EC 2.7.11.24]
- ikbkb (138215773): inhibitor of nuclear factor kappa-B kinase subunit beta [K07209; EC 2.7.11.10]
- vdac3 (138215774): voltage-dependent anion-selective channel protein 3 isoform X1 [K15041]
- 138215964: interleukin 1 beta [K04519]

[Compounds on the reference map, across all species]
ATP; Calcium cation; L-Homocysteine; Potassium cation; Nitric oxide; D-myo-Inositol 1,4,5-trisphosphate

[Related pathways]
- MAPK signaling pathway; Autophagy - animal; Toll-like receptor signaling pathway
